# PGSC0003DMG400031314 targets

Organism: Solanum tuberosum
Source: PlantRegMap
Method: promoter motif matches that lie in conserved elements or pass the FunTFBS conservation filter

Targets with a functional binding site (FunTFBS) (21):
PGSC0003DMG400037951 PGSC0003DMG400007579 PGSC0003DMG400001999 PGSC0003DMG400012155 PGSC0003DMG400030522 PGSC0003DMG400022952 PGSC0003DMG400027759 PGSC0003DMG400002125 PGSC0003DMG400023283 PGSC0003DMG402027132 PGSC0003DMG400023067 PGSC0003DMG400000786 PGSC0003DMG400032792 PGSC0003DMG400018770 PGSC0003DMG400003211 PGSC0003DMG401023974 PGSC0003DMG400030842 PGSC0003DMG400005841 PGSC0003DMG400009926 PGSC0003DMG400025015 PGSC0003DMG400008549

Targets with a motif in a conserved element (132):
PGSC0003DMG400000293, PGSC0003DMG400000926, PGSC0003DMG400001700, PGSC0003DMG400001754, PGSC0003DMG400002732, PGSC0003DMG400003363, PGSC0003DMG400004280, PGSC0003DMG400004703, PGSC0003DMG400004735, PGSC0003DMG400004783, PGSC0003DMG400004811, PGSC0003DMG400004830, PGSC0003DMG400004963, PGSC0003DMG400004975, PGSC0003DMG400005204, PGSC0003DMG400005209, PGSC0003DMG400005604, PGSC0003DMG400005899, PGSC0003DMG400006106, PGSC0003DMG400006108, PGSC0003DMG400006326, PGSC0003DMG400006406, PGSC0003DMG400006961, PGSC0003DMG400007713, PGSC0003DMG400007865,
PGSC0003DMG400008140, PGSC0003DMG400008524, PGSC0003DMG400008560, PGSC0003DMG400008731, PGSC0003DMG400008872, PGSC0003DMG400009108, PGSC0003DMG400009378, PGSC0003DMG400009475, PGSC0003DMG400009718, PGSC0003DMG400010041, PGSC0003DMG400010177, PGSC0003DMG400010314, PGSC0003DMG400010504, PGSC0003DMG400010564, PGSC0003DMG400010750, PGSC0003DMG400010754, PGSC0003DMG400011419, PGSC0003DMG400011979, PGSC0003DMG400012875, PGSC0003DMG400013156, PGSC0003DMG400013257, PGSC0003DMG400013310, PGSC0003DMG400013547, PGSC0003DMG400013701, PGSC0003DMG400014214,
PGSC0003DMG400014387, PGSC0003DMG400014867, PGSC0003DMG400015160, PGSC0003DMG400015419, PGSC0003DMG400015429, PGSC0003DMG400015866, PGSC0003DMG400016006, PGSC0003DMG400016240, PGSC0003DMG400017185, PGSC0003DMG400017541, PGSC0003DMG400017929, PGSC0003DMG400018097, PGSC0003DMG400018337, PGSC0003DMG400019158, PGSC0003DMG400019188, PGSC0003DMG400019344, PGSC0003DMG400019439, PGSC0003DMG400019623, PGSC0003DMG400020266, PGSC0003DMG400020489, PGSC0003DMG400020572, PGSC0003DMG400020846, PGSC0003DMG400021728, PGSC0003DMG400021831, PGSC0003DMG400021969,
PGSC0003DMG400022124, PGSC0003DMG400022437, PGSC0003DMG400022847, PGSC0003DMG400023514, PGSC0003DMG400023546, PGSC0003DMG400023949, PGSC0003DMG400024193, PGSC0003DMG400024259, PGSC0003DMG400024556, PGSC0003DMG400024731, PGSC0003DMG400024779, PGSC0003DMG400025376, PGSC0003DMG400025737, PGSC0003DMG400026174, PGSC0003DMG400026218, PGSC0003DMG400026220, PGSC0003DMG400026592, PGSC0003DMG400027425, PGSC0003DMG400027884, PGSC0003DMG400028446, PGSC0003DMG400028600, PGSC0003DMG400028752, PGSC0003DMG400029325, PGSC0003DMG400029430, PGSC0003DMG400029682,
PGSC0003DMG400029915, PGSC0003DMG400030255, PGSC0003DMG400030376, PGSC0003DMG400030523, PGSC0003DMG400030606, PGSC0003DMG400031122, PGSC0003DMG400031228, PGSC0003DMG400031309, PGSC0003DMG400032107, PGSC0003DMG400032820, PGSC0003DMG400035127, PGSC0003DMG400041230, PGSC0003DMG400041767, PGSC0003DMG400042643, PGSC0003DMG400044492, PGSC0003DMG400046138, PGSC0003DMG400047162, PGSC0003DMG401001701, PGSC0003DMG401001710, PGSC0003DMG401004023, PGSC0003DMG401005674, PGSC0003DMG401008784, PGSC0003DMG401013782, PGSC0003DMG401030999, PGSC0003DMG402010654,
PGSC0003DMG402012430, PGSC0003DMG402018664, PGSC0003DMG402018864, PGSC0003DMG402019343, PGSC0003DMG402019457, PGSC0003DMG402031045, PGSC0003DMG402031741
